Transport, periplasmatic in Providencia rustigianii DSM 4541 (part 2 of 2)
Subsystem of AGORA2 Providencia rustigianii DSM 4541, a genome-scale metabolic model of Providencia rustigianii DSM 4541, version 2.01. It holds 311 reactions.
Reactions are grouped by the subsystem they have in other AGORA2 strains.

151. Glycyl-L-proline transport via ABC system, periplasmatic (GLYPROabcpp)
   ATP [cytoplasm] + Glycylproline [periplasm] + H2O [cytoplasm] => ADP [cytoplasm] + Glycylproline [cytoplasm] + H+ [cytoplasm] + phosphate [cytoplasm]

152. Glycyl-L-tyrosine diffusion extracellular to periplasm (GLYTYRtex)
   Glycyl-L-tyrosine [extracellular] <=> Glycyl-L-tyrosine [periplasm]

153. Glycyl-L-tyrosine transport via ABC system, periplasmatic (GLYTYRabcpp)
   ATP [cytoplasm] + Glycyl-L-tyrosine [periplasm] + H2O [cytoplasm] => ADP [cytoplasm] + Glycyl-L-tyrosine [cytoplasm] + H+ [cytoplasm] + phosphate [cytoplasm]

154. Glycine diffusion extracellular to periplasm (GLYtex)
   Glycine [extracellular] <=> Glycine [periplasm]

155. Glycine Reversible Transport via Proton Symport, periplasmatic (GLYt2rpp)
   Glycine [periplasm] + H+ [periplasm] <=> Glycine [cytoplasm] + H+ [cytoplasm]

156. Guanine diffusion extracellular to periplasm (GUAtex)
   Guanine [extracellular] <=> Guanine [periplasm]

157. Water diffusion extracellular to periplasm (H2Otex)
   H2O [extracellular] <=> H2O [periplasm]

158. H2O Transport via Diffusion, periplasmatic (H2Otpp)
   H2O [periplasm] <=> H2O [cytoplasm]

159. Hydrogen sulfide diffusion extracellular to periplasm (H2Stex)
   Hydrogen sulfide [extracellular] <=> Hydrogen sulfide [periplasm]

160. Hexadecanoate (n-C16:0) diffusion extracellular to periplasm (HDCAtex)
   Hexadecanoate (n-C16:0) [extracellular] <=> Hexadecanoate (n-C16:0) [periplasm]

161. Hexadecanoate transport via proton symport, periplasmatic (HDCAt2pp)
   H+ [periplasm] + Hexadecanoate (n-C16:0) [periplasm] => H+ [cytoplasm] + Hexadecanoate (n-C16:0) [cytoplasm]

162. Mercury (Hg+2) ABC transporter, periplasmatic (HG2abcpp)
   ATP [cytoplasm] + H2O [cytoplasm] + Hg2+ [cytoplasm] => ADP [cytoplasm] + H+ [cytoplasm] + Hg2+ [periplasm] + phosphate [cytoplasm]

163. Hg2+ diffusion extracellular to periplasm (HG2tex)
   Hg2+ [extracellular] <=> Hg2+ [periplasm]

164. Hypoxanthine diffusion extracellular to periplasm (HXANtex)
   Hypoxanthine [extracellular] <=> Hypoxanthine [periplasm]

165. Hypoxanthine transport irreversible, periplasmatic (HYXNtipp)
   Hypoxanthine [periplasm] => Hypoxanthine [cytoplasm]

166. proton diffusion extracellular to periplasm (Htex)
   H+ [extracellular] <=> H+ [periplasm]

167. L-isoleucine diffusion extracellular to periplasm (ILE_Ltex)
   L-isoleucine [extracellular] <=> L-isoleucine [periplasm]

168. L-isoleucine transport via ABC system, periplasmatic (ILEabcpp)
   ATP [cytoplasm] + H2O [cytoplasm] + L-isoleucine [periplasm] => ADP [cytoplasm] + H+ [cytoplasm] + L-isoleucine [cytoplasm] + phosphate [cytoplasm]

169. L-isoleucine reversible transport via proton symport, periplasmatic (ILEt2rpp)
   H+ [periplasm] + L-isoleucine [periplasm] <=> H+ [cytoplasm] + L-isoleucine [cytoplasm]

170. Indole diffusion extracellular to periplasm (INDOLEtex)
   Indole [extracellular] <=> Indole [periplasm]

171. Indole transport via proton symport, reversible, periplasmatic (INDOLEt2rpp)
   H+ [periplasm] + Indole [periplasm] <=> H+ [cytoplasm] + Indole [cytoplasm]

172. Inosine diffusion extracellular to periplasm (INStex)
   Inosine [extracellular] <=> Inosine [periplasm]

173. Inosine Transport in via Proton Symport, Reversible, periplasmatic (INSt2pp)
   H+ [periplasm] + Inosine [periplasm] <=> H+ [cytoplasm] + Inosine [cytoplasm]

174. potassium diffusion extracellular to periplasm (Ktex)
   potassium [extracellular] <=> potassium [periplasm]

175. potassium transport via uniport reversible (facilitated diffusion), periplasmatic (Kt1rpp)
   potassium [periplasm] <=> potassium [cytoplasm]

176. potassium proton antiporter irreversible, periplasmatic (Kt3pp)
   H+ [periplasm] + potassium [cytoplasm] => H+ [cytoplasm] + potassium [periplasm]

177. D-lactate diffusion extracellular to periplasm (LAC_Dtex)
   D-lactate [extracellular] <=> D-lactate [periplasm]

178. D-Lactate Transport via Proton Symport, periplasmatic (D_LACt2pp)
   H+ [periplasm] + D-lactate [periplasm] <=> H+ [cytoplasm] + D-lactate [cytoplasm]

179. L-leucine diffusion extracellular to periplasm (LEU_Ltex)
   L-leucine [extracellular] <=> L-leucine [periplasm]

180. L-leucine transport via ABC system, periplasmatic (LEUabcpp)
   ATP [cytoplasm] + H2O [cytoplasm] + L-leucine [periplasm] => ADP [cytoplasm] + H+ [cytoplasm] + L-leucine [cytoplasm] + phosphate [cytoplasm]

181. L-leucine reversible transport via proton symport, periplasmatic (LEUt2rpp)
   H+ [periplasm] + L-leucine [periplasm] <=> H+ [cytoplasm] + L-leucine [cytoplasm]

182. L-lysine diffusion extracellular to periplasm (LYS_Ltex)
   L-lysine [extracellular] <=> L-lysine [periplasm]

183. L-lysine reversible transport via proton symport, periplasmatic (LYSt2rpp)
   H+ [periplasm] + L-lysine [periplasm] <=> H+ [cytoplasm] + L-lysine [cytoplasm]

184. L-lysine transport out via proton antiport (cytoplasm to extracellular), periplasmatic (LYSt3pp)
   H+ [periplasm] + L-lysine [cytoplasm] => H+ [cytoplasm] + L-lysine [periplasm]

185. Maltohexaose diffusion extracellular to periplasm (MALTHXtex)
   Maltohexaose [extracellular] <=> Maltohexaose [periplasm]

186. maltohexaose transport via ABC system, periplasmatic (MALTHXabcpp)
   ATP [cytoplasm] + H2O [cytoplasm] + Maltohexaose [periplasm] => ADP [cytoplasm] + H+ [cytoplasm] + Maltohexaose [cytoplasm] + phosphate [cytoplasm]

187. maltotriose diffusion extracellular to periplasm (MALTTRtex)
   maltotriose [extracellular] <=> maltotriose [periplasm]

188. Maltotriose transport via ABC system, periplasmatic (MALTTRabcpp), EC 3.6.3
   ATP [cytoplasm] + H2O [cytoplasm] + maltotriose [periplasm] => ADP [cytoplasm] + H+ [cytoplasm] + maltotriose [cytoplasm] + phosphate [cytoplasm]

189. Maltose diffusion extracellular to periplasm (MALTtex)
   Maltose [extracellular] <=> Maltose [periplasm]

190. maltose transport via ABC system, periplasmatic (MALTabcpp), EC 3.6.3.19
   ATP [cytoplasm] + H2O [cytoplasm] + Maltose [periplasm] => ADP [cytoplasm] + H+ [cytoplasm] + Maltose [cytoplasm] + phosphate [cytoplasm]

191. maltose transport via PEP:Pyr PTS, periplasmatic (MALTptspp)
   Maltose [periplasm] + Phosphoenolpyruvate [cytoplasm] => Maltose 6-phosphate [cytoplasm] + Pyruvate [cytoplasm]

192. (S)-malate(2-) diffusion extracellular to periplasm (MAL_Ltex)
   L-malate [extracellular] <=> L-malate [periplasm]

193. na1[c]/malate symporter, periplasmatic (MALNAtpp)
   L-malate [periplasm] + Sodium [periplasm] <=> L-malate [cytoplasm] + Sodium [cytoplasm]

194. L malate transport in via proton symport, periplasmatic (MALt2pp)
   H+ [periplasm] + L-malate [periplasm] => H+ [cytoplasm] + L-malate [cytoplasm]

195. D-Mannose diffusion extracellular to periplasm (MANtex)
   D-Mannose [extracellular] <=> D-Mannose [periplasm]

196. mannose transport via ABC transporter, periplasmatic (MANabcpp)
   ATP [cytoplasm] + H2O [cytoplasm] + D-Mannose [periplasm] => ADP [cytoplasm] + H+ [cytoplasm] + D-Mannose [cytoplasm] + phosphate [cytoplasm]

197. D-mannose transport via PEP:Pyr PTS, periplasmatic (MANptspp)
   D-Mannose [periplasm] + Phosphoenolpyruvate [cytoplasm] => D-Mannose 6-phosphate [cytoplasm] + Pyruvate [cytoplasm]

198. methanol diffusion extracellular to periplasm (MEOHtex)
   methanol [extracellular] <=> methanol [periplasm]

199. L-methionyl-L-alanine diffusion extracellular to periplasm (METALAtex)
   L-methionyl-L-alanine [extracellular] <=> L-methionyl-L-alanine [periplasm]

200. L-methionyl-L-alanine transport via ABC system, periplasmatic (METALAabcpp)
   ATP [cytoplasm] + H2O [cytoplasm] + L-methionyl-L-alanine [periplasm] => ADP [cytoplasm] + H+ [cytoplasm] + L-methionyl-L-alanine [cytoplasm] + phosphate [cytoplasm]

201. L-methionine-R-sulfoxide diffusion extracellular to periplasm (METSOX_R_Ltex)
   L-methionine-R-sulfoxide [extracellular] <=> L-methionine-R-sulfoxide [periplasm]

202. L-methionine R-oxide transport via ABC system, periplasmatic (METSOX2abcpp)
   ATP [cytoplasm] + H2O [cytoplasm] + L-methionine-R-sulfoxide [periplasm] => ADP [cytoplasm] + H+ [cytoplasm] + L-methionine-R-sulfoxide [cytoplasm] + phosphate [cytoplasm]

203. L-Methionine Sulfoxide diffusion extracellular to periplasm (METSOX_S_Ltex)
   L-Methionine Sulfoxide [extracellular] <=> L-Methionine Sulfoxide [periplasm]

204. L-methionine S-oxide transport via ABC system, periplasmatic (METSOX1abcpp)
   ATP [cytoplasm] + H2O [cytoplasm] + L-Methionine Sulfoxide [periplasm] => ADP [cytoplasm] + H+ [cytoplasm] + L-Methionine Sulfoxide [cytoplasm] + phosphate [cytoplasm]

205. D-Methionine diffusion extracellular to periplasm (MET_Dtex)
   D-Methionine [extracellular] <=> D-Methionine [periplasm]

206. D-methionine transport via ABC system, periplasmatic (METDabcpp)
   ATP [cytoplasm] + H2O [cytoplasm] + D-Methionine [periplasm] => ADP [cytoplasm] + H+ [cytoplasm] + D-Methionine [cytoplasm] + phosphate [cytoplasm]

207. L-methionine diffusion extracellular to periplasm (MET_Ltex)
   L-methionine [extracellular] <=> L-methionine [periplasm]

208. L-methionine transport via ABC system, periplasmatic (METabcpp)
   ATP [cytoplasm] + H2O [cytoplasm] + L-methionine [periplasm] => ADP [cytoplasm] + H+ [cytoplasm] + L-methionine [cytoplasm] + phosphate [cytoplasm]

209. magnesium diffusion extracellular to periplasm (MG2tex)
   magnesium [extracellular] <=> magnesium [periplasm]

210. magnesium transport via ABC system, periplasmatic (MG2abcpp)
   ATP [cytoplasm] + H2O [cytoplasm] + magnesium [periplasm] => ADP [cytoplasm] + H+ [cytoplasm] + magnesium [cytoplasm] + phosphate [cytoplasm]

211. magnesium transport in/out via permease (no H+), periplasmatic (MGt5pp)
   magnesium [cytoplasm] <=> magnesium [periplasm]

212. Mn2+ diffusion extracellular to periplasm (MN2tex)
   Mn2+ [extracellular] <=> Mn2+ [periplasm]

213. manganese transport via ABC system, periplasmatic (MNabcpp)
   ATP [cytoplasm] + H2O [cytoplasm] + Mn2+ [periplasm] => ADP [cytoplasm] + H+ [cytoplasm] + Mn2+ [cytoplasm] + phosphate [cytoplasm]

214. Menaquinone 7 diffusion extracellular to periplasm (MQN7tex)
   Menaquinone 7 [extracellular] <=> Menaquinone 7 [periplasm]

215. Menaquinone 8 diffusion extracellular to periplasm (MQN8tex)
   Menaquinone 8 [extracellular] <=> Menaquinone 8 [periplasm]

216. Sodium diffusion extracellular to periplasm (NA1tex)
   Sodium [extracellular] <=> Sodium [periplasm]

217. Nicotinic acid transport by proton symport reversible, periplasmatic (NACt2rpp)
   H+ [cytoplasm] + Nicotinate [cytoplasm] <=> H+ [periplasm] + Nicotinate [periplasm]

218. Nicotinate diffusion extracellular to periplasm (NACtex)
   Nicotinate [extracellular] <=> Nicotinate [periplasm]

219. sodium transport out via proton antiport, periplasmatic (NAt3pp)
   H+ [periplasm] + Sodium [cytoplasm] => H+ [cytoplasm] + Sodium [periplasm]

220. Nicotinamide diffusion extracellular to periplasm (NCAMtex)
   Nicotinamide [extracellular] <=> Nicotinamide [periplasm]

221. Transport of Ammonium ion, periplasmatic (NH4tbpp)
   Ammonium [periplasm] <=> Ammonium [cytoplasm]

222. Ammonium diffusion extracellular to periplasm (NH4tex)
   Ammonium [extracellular] <=> Ammonium [periplasm]

223. NMN diffusion extracellular to periplasm (NMNtex)
   NMN [extracellular] <=> NMN [periplasm]

224. NMN permease, periplasmatic (NMNPpp)
   NMN [periplasm] => NMN [cytoplasm]

225. Nitrite diffusion extracellular to periplasm (NO2tex)
   Nitrite [extracellular] <=> Nitrite [periplasm]

226. Nitrate diffusion extracellular to periplasm (NO3tex)
   Nitrate [extracellular] <=> Nitrate [periplasm]

227. O2 diffusion extracellular to periplasm (O2tex)
   O2 [extracellular] <=> O2 [periplasm]

228. O2 Transport (Diffusion), periplasmatic (O2tpp)
   O2 [periplasm] <=> O2 [cytoplasm]

229. octadecanoate (n-C18:0) diffusion extracellular to periplasm (OCDCAtex)
   octadecanoate (n-C18:0) [extracellular] <=> octadecanoate (n-C18:0) [periplasm]

230. Octadecanoate transport via proton symport, periplasmatic (OCDCAt2pp)
   H+ [periplasm] + octadecanoate (n-C18:0) [periplasm] => H+ [cytoplasm] + octadecanoate (n-C18:0) [cytoplasm]

231. Oxalate secretion by diffusion, periplasmatic (OXAtepp)
   oxalate(2-) [cytoplasm] => oxalate(2-) [periplasm]

232. oxalate(2-) diffusion extracellular to periplasm (OXAtex)
   oxalate(2-) [extracellular] <=> oxalate(2-) [periplasm]

233. Lead diffusion extracellular to periplasm (PBtex)
   Lead [extracellular] <=> Lead [periplasm]

234. Lead (Pb+2) ABC transporter, periplasmatic (PBtpp)
   ATP [cytoplasm] + H2O [cytoplasm] + Lead [cytoplasm] => ADP [cytoplasm] + H+ [cytoplasm] + Lead [periplasm] + phosphate [cytoplasm]

235. L-phenylalanine diffusion extracellular to periplasm (PHE_Ltex)
   L-phenylalanine [extracellular] <=> L-phenylalanine [periplasm]

236. L-phenylalanine reversible transport via proton symport, periplasmatic (PHEt2rpp)
   H+ [periplasm] + L-phenylalanine [periplasm] <=> H+ [cytoplasm] + L-phenylalanine [cytoplasm]

237. keto-phenylpyruvate diffusion extracellular to periplasm (PHPYRtex)
   keto-phenylpyruvate [extracellular] <=> keto-phenylpyruvate [periplasm]

238. Phenylpyruvate transport in via proton symport reversible, periplasmatic (PHPYRt2rpp)
   H+ [periplasm] + keto-phenylpyruvate [periplasm] <=> H+ [cytoplasm] + keto-phenylpyruvate [cytoplasm]

239. phosphate transport via ABC system, periplasmatic (PIabcpp)
   ATP [cytoplasm] + H2O [cytoplasm] + phosphate [periplasm] => ADP [cytoplasm] + H+ [cytoplasm] + 2 phosphate [cytoplasm]

240. Transport of Orthophosphate, periplasmatic (PIt6bpp)
   H+ [periplasm] + phosphate [periplasm] <=> H+ [cytoplasm] + phosphate [cytoplasm]

241. hydrogenphosphate diffusion extracellular to periplasm (PItex)
   phosphate [extracellular] <=> phosphate [periplasm]

242. (R)-Pantothenate diffusion extracellular to periplasm (PNTO_Rtex)
   (R)-Pantothenate [extracellular] <=> (R)-Pantothenate [periplasm]

243. Pantothenate sodium symporter, periplasmatic (PNTOt4pp)
   Sodium [periplasm] + (R)-Pantothenate [periplasm] => Sodium [cytoplasm] + (R)-Pantothenate [cytoplasm]

244. propionate diffusion extracellular to periplasm (PPAtex)
   Propionate [extracellular] <=> Propionate [periplasm]

245. propionate transport in via proton symport irreversible, periplasmatic (PPAt2ipp)
   H+ [periplasm] + Propionate [periplasm] => H+ [cytoplasm] + Propionate [cytoplasm]

246. Propionate transport via proton symport reversible, periplasmatic (PPAt2rpp)
   H+ [cytoplasm] + Propionate [cytoplasm] <=> H+ [periplasm] + Propionate [periplasm]

247. Diphosphate exporter, periplasmatic (PPItepp)
   Diphosphate [cytoplasm] => Diphosphate [periplasm]

248. Diphosphate diffusion extracellular to periplasm (PPItex)
   Diphosphate [extracellular] <=> Diphosphate [periplasm]

249. Phenylpropanoate diffusion extracellular to periplasm (PPPNtex)
   Phenylpropanoate [extracellular] <=> Phenylpropanoate [periplasm]

250. L-proline diffusion extracellular to periplasm (PRO_Ltex)
   L-proline [extracellular] <=> L-proline [periplasm]

251. L-Proline Reversible Transport via Proton Symport, periplasmatic (PROt2rpp)
   H+ [periplasm] + L-proline [periplasm] <=> H+ [cytoplasm] + L-proline [cytoplasm]

252. L-proline export via diffusion, periplasmatic (PROtepp)
   L-proline [cytoplasm] => L-proline [periplasm]

253. Na+/Proline-L Symporter, periplasmatic (PROt4pp)
   Sodium [periplasm] + L-proline [periplasm] => Sodium [cytoplasm] + L-proline [cytoplasm]

254. Putrescine diffusion extracellular to periplasm (PTRCtex)
   Putrescine [extracellular] <=> Putrescine [periplasm]

255. Putrescine-ABC transport, periplasmatic (PTRCabcpp), EC 3.6.3.31
   ATP [cytoplasm] + H2O [cytoplasm] + Putrescine [periplasm] => ADP [cytoplasm] + H+ [cytoplasm] + phosphate [cytoplasm] + Putrescine [cytoplasm]

256. Pyridoxamine diffusion extracellular to periplasm (PYDAMtex)
   Pyridoxamine [extracellular] <=> Pyridoxamine [periplasm]

257. Transport of Pyridoxamine via Diffusion, periplasmatic (PYDAMtrpp)
   Pyridoxamine [periplasm] <=> Pyridoxamine [cytoplasm]

258. Pyridoxine diffusion extracellular to periplasm (PYDXNtex)
   Pyridoxine [extracellular] <=> Pyridoxine [periplasm]

259. Transport of Pyridoxine via Diffusion, periplasmatic (PYDXNtrpp)
   Pyridoxine [periplasm] <=> Pyridoxine [cytoplasm]

260. Pyridoxal diffusion extracellular to periplasm (PYDXtex)
   Pyridoxal [extracellular] <=> Pyridoxal [periplasm]

261. Transport of Pyridoxal , periplasmatic (PYDXtrpp)
   Pyridoxal [periplasm] <=> Pyridoxal [cytoplasm]

262. pyruvate diffusion extracellular to periplasm (PYRtex)
   Pyruvate [extracellular] <=> Pyruvate [periplasm]

263. Ubiquinone-8 diffusion extracellular to periplasm (Q8tex)
   Ubiquinone-8 [extracellular] <=> Ubiquinone-8 [periplasm]

264. R406 diffusion extracellular to periplasm (R406tex)
   R406 [extracellular] <=> R406 [periplasm]

265. R788 (Fostamatinib) diffusion extracellular to periplasm (R788tex)
   R788 (Fostamatinib) [extracellular] <=> R788 (Fostamatinib) [periplasm]

266. D-ribose diffusion extracellular to periplasm (RIB_Dtex)
   D-ribose [extracellular] <=> D-ribose [periplasm]

267. D-ribose transport via ABC system, periplasmatic (RIBabcpp), EC 3.6.3.17
   ATP [cytoplasm] + H2O [cytoplasm] + D-ribose [periplasm] => ADP [cytoplasm] + H+ [cytoplasm] + phosphate [cytoplasm] + D-ribose [cytoplasm]

268. D-ribose transport out via ABC system, periplasmatic (RIBABCtepp)
   ATP [cytoplasm] + H2O [cytoplasm] + D-ribose [cytoplasm] => ADP [cytoplasm] + H+ [cytoplasm] + phosphate [cytoplasm] + D-ribose [periplasm]

269. D-serine diffusion extracellular to periplasm (SER_Dtex)
   D-serine [extracellular] <=> D-serine [periplasm]

270. d_Serine transport via proton symport, periplasmatic (DSERt2rpp)
   H+ [periplasm] + D-serine [periplasm] <=> H+ [cytoplasm] + D-serine [cytoplasm]

271. L-serine diffusion extracellular to periplasm (SER_Ltex)
   L-serine [extracellular] <=> L-serine [periplasm]

272. L-serine reversible transport via proton symport, periplasmatic (SERt2rpp)
   H+ [periplasm] + L-serine [periplasm] <=> H+ [cytoplasm] + L-serine [cytoplasm]

273. Siroheme diffusion extracellular to periplasm (SHEMEtex)
   Siroheme [extracellular] <=> Siroheme [periplasm]

274. sulfate diffusion extracellular to periplasm (SO4tex)
   sulfate [extracellular] <=> sulfate [periplasm]

275. sulfate transport in via proton symport, periplasmatic (SO4t2pp)
   H+ [periplasm] + sulfate [periplasm] <=> H+ [cytoplasm] + sulfate [cytoplasm]

276. Active Transport, periplasmatic (r1162pp)
   ATP [cytoplasm] + H2O [cytoplasm] + sulfate [cytoplasm] => ADP [cytoplasm] + H+ [cytoplasm] + phosphate [cytoplasm] + sulfate [periplasm]

277. Spermidine diffusion extracellular to periplasm (SPMDtex)
   Spermidine [extracellular] <=> Spermidine [periplasm]

278. spermidine transport via ABC system, periplasmatic (SPMDabcpp), EC 3.6.3.31
   ATP [cytoplasm] + H2O [cytoplasm] + Spermidine [periplasm] => ADP [cytoplasm] + H+ [cytoplasm] + phosphate [cytoplasm] + Spermidine [cytoplasm]

279. Succinate diffusion extracellular to periplasm (SUCCtex)
   Succinate [extracellular] <=> Succinate [periplasm]

280. Succintate transport via proton symport (3 H), periplasmatic (SUCCt2_3pp)
   3 H+ [periplasm] + Succinate [periplasm] => 3 H+ [cytoplasm] + Succinate [cytoplasm]

281. succinate transport via proton symport, periplasmatic (SUCCt2rpp)
   H+ [periplasm] + Succinate [periplasm] <=> H+ [cytoplasm] + Succinate [cytoplasm]

282. Sucrose diffusion extracellular to periplasm (SUCRtex)
   Sucrose [extracellular] <=> Sucrose [periplasm]

283. sucrose transport in via proton symport, periplasmatic (SUCRt2pp)
   H+ [periplasm] + Sucrose [periplasm] => H+ [cytoplasm] + Sucrose [cytoplasm]

284. Tetrathionate diffusion extracellular to periplasm (TETtex)
   Tetrathionate [extracellular] <=> Tetrathionate [periplasm]

285. Thiamin diffusion extracellular to periplasm (THMtex)
   Thiamin [extracellular] <=> Thiamin [periplasm]

286. thiamine transport via ABC system, periplasmatic (THMabcpp)
   ATP [cytoplasm] + H2O [cytoplasm] + Thiamin [periplasm] => ADP [cytoplasm] + H+ [cytoplasm] + phosphate [cytoplasm] + Thiamin [cytoplasm]

287. Thiamine Transport in via Proton Antiport, periplasmatic (THMt3pp)
   H+ [cytoplasm] + Thiamin [periplasm] <=> H+ [periplasm] + Thiamin [cytoplasm]

288. Thymidine diffusion extracellular to periplasm (THYMDtex)
   Thymidine [extracellular] <=> Thymidine [periplasm]

289. Thymidine Transport in via Proton Symport Reversible, periplasmatic (THMDt2rpp)
   H+ [periplasm] + Thymidine [periplasm] <=> H+ [cytoplasm] + Thymidine [cytoplasm]

290. Trimethylamine N-oxide diffusion extracellular to periplasm (TMAOtex)
   Trimethylamine N-oxide [extracellular] <=> Trimethylamine N-oxide [periplasm]

291. trimethylamine diffusion extracellular to periplasm (TMAtex)
   trimethylamine [extracellular] <=> trimethylamine [periplasm]

292. Trimethylamine transport via proton symport, reversible, periplasmatic (TMAt2rpp)
   H+ [periplasm] + trimethylamine [periplasm] <=> H+ [cytoplasm] + trimethylamine [cytoplasm]

293. L-tryptophan diffusion extracellular to periplasm (TRP_Ltex)
   L-tryptophan [extracellular] <=> L-tryptophan [periplasm]

294. L-tryptophan reversible transport via proton symport, periplasmatic (TRPt2rpp)
   H+ [periplasm] + L-tryptophan [periplasm] <=> H+ [cytoplasm] + L-tryptophan [cytoplasm]

295. thiosulfate(2-) diffusion extracellular to periplasm (TSULtex)
   thiosulfate(2-) [extracellular] <=> thiosulfate(2-) [periplasm]

296. thiosulfate transport via ABC system, periplasmatic (TSULabcpp), EC 3.6.3.25
   ATP [cytoplasm] + H2O [cytoplasm] + thiosulfate(2-) [periplasm] => ADP [cytoplasm] + H+ [cytoplasm] + phosphate [cytoplasm] + thiosulfate(2-) [cytoplasm]

297. tetradecanoate (n-C14:0) diffusion extracellular to periplasm (TTDCAtex)
   tetradecanoate (n-C14:0) [extracellular] <=> tetradecanoate (n-C14:0) [periplasm]

298. Tetradecanoate transport via proton symport, periplasmatic (TTDCAt2pp)
   H+ [periplasm] + tetradecanoate (n-C14:0) [periplasm] => H+ [cytoplasm] + tetradecanoate (n-C14:0) [cytoplasm]

299. L-tyrosine diffusion extracellular to periplasm (TYR_Ltex)
   L-tyrosine [extracellular] <=> L-tyrosine [periplasm]

300. uracil diffusion extracellular to periplasm (URAtex)
   uracil [extracellular] <=> uracil [periplasm]

301. uracil transport in via proton symport, periplasmatic (URAt2pp)
   H+ [periplasm] + uracil [periplasm] => H+ [cytoplasm] + uracil [cytoplasm]

302. Urea diffusion extracellular to periplasm (UREAtex)
   Urea [extracellular] <=> Urea [periplasm]

303. Uridine diffusion extracellular to periplasm (URItex)
   Uridine [extracellular] <=> Uridine [periplasm]

304. Uridine Transport in via Proton Symport Reversible, periplasmatic (URIt2rpp)
   H+ [periplasm] + Uridine [periplasm] <=> H+ [cytoplasm] + Uridine [cytoplasm]

305. L-valine diffusion extracellular to periplasm (VAL_Ltex)
   L-valine [extracellular] <=> L-valine [periplasm]

306. L-valine transport via ABC system, periplasmatic (VALabcpp)
   ATP [cytoplasm] + H2O [cytoplasm] + L-valine [periplasm] => ADP [cytoplasm] + H+ [cytoplasm] + phosphate [cytoplasm] + L-valine [cytoplasm]

307. L-valine reversible transport via proton symport, periplasmatic (VALt2rpp)
   H+ [periplasm] + L-valine [periplasm] <=> H+ [cytoplasm] + L-valine [cytoplasm]

308. Xanthine diffusion extracellular to periplasm (XANtex)
   Xanthine [extracellular] <=> Xanthine [periplasm]

309. xanthine transport in via proton symport, periplasmatic (XANt2pp)
   H+ [periplasm] + Xanthine [periplasm] => H+ [cytoplasm] + Xanthine [cytoplasm]

310. Zinc diffusion extracellular to periplasm (ZN2tex)
   Zinc [extracellular] <=> Zinc [periplasm]

311. zinc transport via ABC system, periplasmatic (ZNabcpp), EC 3.6.3.5
   ATP [cytoplasm] + H2O [cytoplasm] + Zinc [periplasm] => ADP [cytoplasm] + H+ [cytoplasm] + phosphate [cytoplasm] + Zinc [cytoplasm]